Organism: Aegilops tauschii
Source: MapMan bin assignment (PLAZA 5.0)

Genes assigned to this bin (1):
- AET3Gv20064700

MapMan bin: Coenzyme metabolism > iron-sulfur cluster assembly machinery > plastidial SUF system > assembly phase > SUF-BCD scaffold complex > component SUF-D
Identifier: 7.11.1.1.1.3
Parent bin: Coenzyme metabolism > iron-sulfur cluster assembly machinery > plastidial SUF system > assembly phase > SUF-BCD scaffold complex
